MapMan bin: Lipid metabolism > glycerolipid biosynthesis > phosphatidylethanolamine > CDP-ethanolamine pathway
Species: Brassica rapa
Database: MapMan bin assignment (PLAZA 5.0)
Identifier: 5.2.4.1
Parent bin: Lipid metabolism > glycerolipid biosynthesis > phosphatidylethanolamine
Child terms with annotated genes: Lipid metabolism > glycerolipid biosynthesis > phosphatidylethanolamine > CDP-ethanolamine pathway > serine decarboxylase (3); Lipid metabolism > glycerolipid biosynthesis > phosphatidylethanolamine > CDP-ethanolamine pathway > ethanolamine kinase (1); Lipid metabolism > glycerolipid biosynthesis > phosphatidylethanolamine > CDP-ethanolamine pathway > CTP:phosphorylethanolamine cytidylyltransferase (5); Lipid metabolism > glycerolipid biosynthesis > phosphatidylethanolamine > CDP-ethanolamine pathway > aminoalcohol phosphotransferase (4)

Lipid metabolism > glycerolipid biosynthesis > phosphatidylethanolamine > CDP-ethanolamine pathway > serine decarboxylase (3):
- BraA08t32760Z
- BraA05t21103Z
- BraA09t37531Z

Lipid metabolism > glycerolipid biosynthesis > phosphatidylethanolamine > CDP-ethanolamine pathway > ethanolamine kinase (1):
- BraA07t29498Z

Lipid metabolism > glycerolipid biosynthesis > phosphatidylethanolamine > CDP-ethanolamine pathway > CTP:phosphorylethanolamine cytidylyltransferase (5):
BraA09t39590Z, BraA05t19709Z, BraA06t26713Z, BraA04t18417Z, BraA03t11387Z

Lipid metabolism > glycerolipid biosynthesis > phosphatidylethanolamine > CDP-ethanolamine pathway > aminoalcohol phosphotransferase (4):
- BraA02t08407Z
- BraA06t24152Z
- BraA06t27186Z
- BraA09t41651Z
